MapMan bin: RNA processing > organelle machinery > pre-mRNA splicing > plastidial RNA splicing > group-II intron splicing > CRS2-CAF splicing factor complexes > component CAF
Species: Gossypium hirsutum
Database: MapMan bin assignment (PLAZA 5.0)
Identifier: 16.11.4.1.1.9.2
Parent bin: RNA processing > organelle machinery > pre-mRNA splicing > plastidial RNA splicing > group-II intron splicing > CRS2-CAF splicing factor complexes

Genes assigned to this bin (4):
- Gohir.A03G137900
- Gohir.A06G065800
- Gohir.D02G160900
- Gohir.D06G064400
